L-methionine biosynthesis via de novo pathway in Acrocarpospora pleiomorpha

Class: Amino-acid biosynthesis. Proteins placed by automatic annotation (unreviewed entries).

Sub-pathway: L-homoserine from L-aspartate
Step 1 of 3: aspartate kinase (EC 2.7.2.4). Genes: Aple_027880 (A0A5M3XGK3)
  L-aspartate + ATP = 4-phospho-L-aspartate + ADP [RHEA:23776]
Step 3 of 3: homoserine dehydrogenase (EC 1.1.1.3). Genes: Aple_052340 (A0A5M3XLR5)
  L-homoserine + NAD(+) = L-aspartate 4-semialdehyde + NADH + H(+) [RHEA:15757]
  L-homoserine + NADP(+) = L-aspartate 4-semialdehyde + NADPH + H(+) [RHEA:15761]
Step 3 of 3: homoserine dehydrogenase (EC 1.1.1.3). Genes: Aple_014060 (A0A5M3XFZ1)
  L-homoserine + NADP(+) = L-aspartate 4-semialdehyde + NADPH + H(+) [RHEA:15761]

Sub-pathway: L-methionine from L-homocysteine (MetE route)
Step 1 of 1: 5-methyltetrahydropteroyltriglutamate--homocysteine S-methyltransferase (EC 2.1.1.14). Genes: metE_2 (Aple_032310, A0A5M3XFG3)
  5-methyltetrahydropteroyltri-L-glutamate + L-homocysteine = tetrahydropteroyltri-L-glutamate + L-methionine [RHEA:21196]

Sub-pathway: L-methionine from L-homocysteine (MetH route)
Step 1 of 1: methionine synthase (EC 2.1.1.13). Genes: metH (Aple_080930, A0A5M3XVH7), Aple_088650 (A0A5M3XYG4)
  (6S)-5-methyl-5,6,7,8-tetrahydrofolate + L-homocysteine = (6S)-5,6,7,8-tetrahydrofolate + L-methionine [RHEA:11172]

Sub-pathway: O-acetyl-L-homoserine from L-homoserine
Step 1 of 1: homoserine O-acetyltransferase (EC 2.3.1.31). Genes: metX (Aple_090590, A0A5M3XYS1)
  L-homoserine + acetyl-CoA = O-acetyl-L-homoserine + CoA [RHEA:13701]
